Pathway: Polycomb repressive complex - Electrophorus electricus (electric eel)
KEGG pathway eee03083
Organism: Electrophorus electricus (electric eel) (Eukaryotes > Animals > Fishes > Gymnotiformes)
Derived from the reference map by orthology, which does not show that the pathway is active here.
Class: Genetic Information Processing > Chromosome

Genes
skp1 (113578037): S-phase kinase-associated protein 1 [K03094]
csnk2b (113583405): casein kinase II subunit beta [K03115]
max (113570159): protein max isoform X1 [K04453]
113579858: protein max-like isoform X1 [K04453]
ep300a (113574829): LOW QUALITY PROTEIN: histone acetyltransferase p300 [K04498; EC 2.3.1.48]
crebbpb (113576788): CREB-binding protein isoform X1 [K04498; EC 2.3.1.48]
crebbpa (113580680): LOW QUALITY PROTEIN: CREB-binding protein-like [K04498; EC 2.3.1.48]
ep300b (113588922): histone acetyltransferase p300-like [K04498; EC 2.3.1.48]
tfdp1b (113577513): transcription factor Dp-1 [K04683]
113591847: transcription factor Dp-1-like [K04683]
hdac1 (113587712): histone deacetylase 1 [K06067; EC 3.5.1.98]
hdac2 (113590566): histone deacetylase 2 [K06067; EC 3.5.1.98]
ube2d1b (113577025): ubiquitin-conjugating enzyme E2 D1 isoform X1 [K06689; EC 2.3.2.23]
ube2d2 (113581730): ubiquitin-conjugating enzyme E2 D2 [K06689; EC 2.3.2.23]
ube2d1a (113582157): ubiquitin-conjugating enzyme E2 D4-like isoform X1 [K06689; EC 2.3.2.23]
ube2d3 (113585847): ubiquitin-conjugating enzyme E2 D2-like isoform X1 [K06689; EC 2.3.2.23]
ube2d4 (113586199): ubiquitin-conjugating enzyme E2 D4 [K06689; EC 2.3.2.23]
ube2d2l (113588038): ubiquitin-conjugating enzyme E2 U isoform X1 [K06689; EC 2.3.2.23]
bap1 (113583822): ubiquitin carboxyl-terminal hydrolase BAP1 isoform X1 [K08588; EC 3.4.19.12]
yy1a (113576645): transcriptional repressor protein YY1-like [K09201]
yy1b (113591254): transcriptional repressor protein YY1 isoform X1 [K09201]
e2f6 (113570515): transcription factor E2F2-like [K09390]
foxk2a (113570932): forkhead box protein K2-like [K09404]
foxk1 (113578032): forkhead box protein K1 [K09404]
foxk2b (113583491): LOW QUALITY PROTEIN: forkhead box protein K2-like [K09404]
ogt.1 (113576512): UDP-N-acetylglucosamine--peptide N-acetylglucosaminyltransferase 110 kDa subunit isoform X1 [K09667; EC 2.4.1.255]
kdm2ba (113567668): lysine-specific demethylase 2B isoform X1 [K10276; EC 1.14.11.27]
kdm2ab (113570717): lysine-specific demethylase 2A isoform X1 [K10276; EC 1.14.11.27]
kdm2aa (113571493): LOW QUALITY PROTEIN: lysine-specific demethylase 2A-like [K10276; EC 1.14.11.27]
kdm2bb (113586912): lysine-specific demethylase 2B-like [K10276; EC 1.14.11.27]
113583837: E3 ubiquitin-protein ligase RING2-A-like isoform X1 [K10695; EC 2.3.2.27]
rnf2 (113588785): E3 ubiquitin-protein ligase RING2 [K10695; EC 2.3.2.27]
rbbp4 (113575035): histone-binding protein RBBP4 [K10752]
rbbp7 (113575401): histone-binding protein RBBP7 isoform X1 [K10752]
ezh2 (113589064): histone-lysine N-methyltransferase EZH2 [K11430; EC 2.1.1.356]
cbx2 (113568410): chromobox protein homolog 2-like [K11451]
cbx4 (113573270): E3 SUMO-protein ligase CBX4-like [K11452; EC 2.3.2.-]
113578871: E3 SUMO-protein ligase CBX4-like [K11452; EC 2.3.2.-]
cbx7b (113574891): chromobox protein homolog 7-like isoform X1 [K11454]
cbx7a (113588928): chromobox protein homolog 8-like [K11454]
cbx8a (113573271): chromobox protein homolog 8-like [K11455]
cbx8b (113578829): chromobox protein homolog 8 [K11455]
phc1 (113573091): polyhomeotic-like protein 1 isoform X1 [K11456]
phc2a (113569991): polyhomeotic-like protein 2 isoform X1 [K11457]
phc2b (113583088): polyhomeotic-like protein 2 isoform X1 [K11457]
phc3b (113576145): polyhomeotic-like protein 3 isoform X1 [K11458]
phc3a (113584147): polyhomeotic-like protein 3 [K11458]
bmi1b (113581701): polycomb complex protein BMI-1-B-like [K11459]
bmi1a (113589058): polycomb complex protein BMI-1 [K11459]
scmh1 (113572197): polycomb protein SCMH1 isoform X1 [K11461]
eed (113577220): polycomb protein EED [K11462]
suz12b (113578849): polycomb protein SUZ12 isoform X1 [K11463]
suz12a (113582195): polycomb protein suz12-A-like [K11463]
scml2 (113570318): LOW QUALITY PROTEIN: sex comb on midleg-like protein 2 [K11465]
scml2 (113578245): sex comb on midleg-like protein 2 [K11465]
phf1 (113571963): PHD finger protein 1-like isoform X1 [K11467]
113571803: YY1-associated factor 2-like [K11468]
yaf2 (113578114): YY1-associated factor 2 isoform X1 [K11468]
rybpb (113570955): RING1 and YY1-binding protein B [K11469]
rybpa (113582242): RING1 and YY1-binding protein A-like [K11469]
pcgf6 (113589776): polycomb group RING finger protein 6 [K11470]
asxl1 (113581965): LOW QUALITY PROTEIN: putative Polycomb group protein ASXL1 [K11471]
asxl2 (113586549): putative Polycomb group protein ASXL2 isoform X1 [K11471]
jarid2a (113575644): protein Jumonji-like isoform X1 [K11478]
jarid2b (113583414): protein Jumonji [K11478]
aurkb (113585558): aurora kinase B-like [K11479; EC 2.7.11.1]
mtf2 (113591490): metal-response element-binding transcription factor 2 [K11485]
phf19 (113577388): PHD finger protein 19 [K11486]
pcgf1 (113581386): polycomb group RING finger protein 1 isoform X1 [K11487]
pcgf3 (113577157): polycomb group RING finger protein 3 isoform X1 [K11488]
pcgf5b (113579486): polycomb group RING finger protein 5 [K11489]
pcgf5a (113586462): polycomb group RING finger protein 5-A isoform X1 [K11489]
cbx3b (113571151): chromobox protein homolog 3-like isoform X1 [K11586]
cbx3a (113580431): chromobox protein homolog 3-like isoform X1 [K11586]
113576867: DDB1- and CUL4-associated factor 7-like isoform X1 [K11805]
dcaf7 (113580202): DDB1- and CUL4-associated factor 7 isoform X1 [K11805]
usp7 (113572850): ubiquitin carboxyl-terminal hydrolase 7 isoform X1 [K11838; EC 3.4.19.12]
usp16 (113578717): ubiquitin carboxyl-terminal hydrolase 16 [K11844; EC 3.4.19.12]
usp45 (113578956): ubiquitin carboxyl-terminal hydrolase 45 isoform X1 [K11844; EC 3.4.19.12]
tex10 (113567951): testis-expressed protein 10 [K14827]
113573076: WD repeat-containing protein 5-like isoform X1 [K14963]
wdr5 (113573682): WD repeat-containing protein 5 [K14963]
hcfc1a (113572359): host cell factor 1-like [K14966]
hcfc1b (113575846): LOW QUALITY PROTEIN: host cell factor 1 [K14966]
ezh1 (113590056): histone-lysine N-methyltransferase EZH1-like [K17451; EC 2.1.1.356]
aebp2 (113587107): zinc finger protein AEBP2 [K17452]
auts2a (113582998): autism susceptibility gene 2 protein isoform X1 [K23214]
auts2b (113584371): autism susceptibility gene 2 protein-like [K23214]
bcor (113568069): BCL-6 corepressor-like [K23215]
mbd5 (113584072): methyl-CpG-binding domain protein 5 [K23219]
mgaa (113579330): MAX gene-associated protein-like isoform X1 [K23399]
mgab (113589602): MAX gene-associated protein-like [K23399]
bcorl1 (113585207): BCL-6 corepressor-like protein 1 [K26199]
fbrs (113574821): autism susceptibility gene 2 protein homolog isoform X1 [K26253]
fbrsl1 (113587765): autism susceptibility gene 2 protein-like isoform X1 [K26254]
lcor (113577698): ligand-dependent corepressor isoform X1 [K26260]
sfmbt2 (113587889): scm-like with four MBT domains protein 2 isoform X1 [K26269]
sfmbt1 (113591861): LOW QUALITY PROTEIN: scm-like with four MBT domains protein 1 [K26269]
mbd6 (113577991): methyl-CpG-binding domain protein 6 [K26585]
